Galactarate degradation in Escherichia coli O83:H1 str. NRG 857C

Class: Carbohydrate acid metabolism. Proteins placed by automatic annotation (unreviewed entries).

Sub-pathway: D-glycerate from galactarate
Step 1 of 3: galactarate dehydratase (EC 4.2.1.42). Genes: garD (NRG857_15535, A0A0H3EM67)
  galactarate = 5-dehydro-4-deoxy-D-glucarate + H2O [RHEA:16005]
Step 2 of 3: 2-dehydro-3-deoxyglucarate aldolase (EC 4.1.2.20). Genes: garL (NRG857_15525, A0A0H3ELW6)
  2-dehydro-3-deoxy-D-glucarate = 2-hydroxy-3-oxopropanoate + pyruvate [RHEA:10268]
  5-dehydro-4-deoxy-D-glucarate = 2-hydroxy-3-oxopropanoate + pyruvate [RHEA:27726]
  D-glyceraldehyde + pyruvate = 2-dehydro-3-deoxy-L-galactonate [RHEA:80055]
Step 3 of 3: 2-hydroxy-3-oxopropionate reductase (EC 1.1.1.60). Genes: garR (NRG857_15520, A0A0H3ELT4)
  (R)-glycerate + NAD(+) = 2-hydroxy-3-oxopropanoate + NADH + H(+) [RHEA:18845]
  (R)-glycerate + NADP(+) = 2-hydroxy-3-oxopropanoate + NADPH + H(+) [RHEA:18841]
